Organism: Homo sapiens

Components:
- HECTD2 (Probable E3 ubiquitin-protein ligase HECTD2, UniProt Q5U5R9)
- RNF166 (E3 ubiquitin-protein ligase RNF166, UniProt Q96A37)
- PARP12 (Protein mono-ADP-ribosyltransferase PARP12, UniProt Q9H0J9)
- PARP11 (Protein mono-ADP-ribosyltransferase PARP11, UniProt Q9NR21)

hu.MAP: huMAP3_00833.1
Evidence: machine learning method evidence used in automatic assertion (ECO:0008004)

Complex: Predicted complex HECTD2-PARP11-PARP12-RNF166
Complex Portal accession: CPX-22788